Organism: Batrachochytrium dendrobatidis JAM81. Proteins placed by automatic annotation (unreviewed entries).

Sub-pathway: L-kynurenine from L-tryptophan
Step 2 of 2: arylformamidase (EC 3.5.1.9). Genes: BATDEDRAFT_35154 (F4P301)
  N-formyl-L-kynurenine + H2O = L-kynurenine + formate + H(+) [RHEA:13009]

Pathway: L-tryptophan degradation via kynurenine pathway (amino-acid degradation) in Batrachochytrium dendrobatidis JAM81.
